Glycerol degradation via glycerol kinase pathway in Aliiroseovarius halocynthiae

Class: Polyol metabolism. Proteins placed by automatic annotation (unreviewed entries).

Sub-pathway: sn-glycerol 3-phosphate from glycerol
Step 1 of 1: glycerol kinase (EC 2.7.1.30). Genes: glpK (FIL88_01675, A0A545SXV4)
  glycerol + ATP = sn-glycerol 3-phosphate + ADP + H(+) [RHEA:21644]
